Organism: Corynebacterium camporealensis. Proteins placed by automatic annotation (unreviewed entries).

Sub-pathway: L-seryl-tRNA(Sec) from L-serine and tRNA(Sec)
Step 1 of 1: serine--tRNA ligase (EC 6.1.1.11). Genes: serS (UL81_10845, A0A0F6QXP3)
  tRNA(Sec) + L-serine + ATP = L-seryl-tRNA(Sec) + AMP + diphosphate + H(+) [RHEA:42580]
  tRNA(Ser) + L-serine + ATP = L-seryl-tRNA(Ser) + AMP + diphosphate + H(+) [RHEA:12292]

Pathway: selenocysteinyl-tRNA(Sec) biosynthesis (aminoacyl-trna biosynthesis) in Corynebacterium camporealensis.
